Pyrimidine metabolism in Ochrovirga pacifica S85
Subsystem of EMBL GEMs Ochrovirga pacifica S85, a genome-scale metabolic model of Ochrovirga pacifica S85. It holds 3 reactions and 2 genes.
The model file names no subsystems; reactions are grouped by the subsystem or pathway that their identifiers have in BiGG, VMH, KEGG or MetaCyc, so a group may be only a fragment of its pathway.

1. DCMP deaminase (DCMPDA), EC 3.5.4.12
   DCMP + H+ + H2O <=> DUMP + Ammonium  (cytosol)
   Genes: WP_010135509.1

2. Pyruvate kinase(5) (PYK5), EC 2.7.1.40
   H+ + IDP + Phosphoenolpyruvate => ITP + Pyruvate  (cytosol)
   Genes: WP_010136113.1

3. Uridine kinase (ITP:Uridine) (URIK3), EC 2.7.1.48
   ITP + Uridine => H+ + IDP + UMP  (cytosol)

Genes: WP_010135509.1, WP_010136113.1